Organism: Acetobacter oryzoeni. Proteins placed by automatic annotation (unreviewed entries).

Sub-pathway: phosphatidylglycerol from CDP-diacylglycerol
Step 2 of 2: phosphatidylglycerophosphatase (EC 3.1.3.27). Genes: EOV40_005600 (A0A5B9GLT3)
  a 1,2-diacyl-sn-glycero-3-phospho-(1'-sn-glycero-3'-phosphate) + H2O = a 1,2-diacyl-sn-glycero-3-phospho-(1'-sn-glycerol) + phosphate [RHEA:33751]

Pathway: phosphatidylglycerol biosynthesis (phospholipid metabolism) in Acetobacter oryzoeni.
